164.5 (emmamglass/ProbioticsAndWomensHealth): Glyoxylate and dicarboxylate metabolism
Organism: Treponema pectinovorum
4 reactions and 7 genes.
The model file names no subsystems; reactions are grouped by the subsystem or pathway that their identifiers have in BiGG, VMH, KEGG or MetaCyc, so a group may be only a fragment of its pathway.
The model names genes by KEGG entries, such as tbe:Trebr_1086. These are probably homologs, not this organism's own genes.

- 4-Hydroxy-2-oxoglutarate <=> Glyoxalate + Pyruvate in the cytosol. 2-Keto-4-Hydroxyglutaric Aldolase (EC 4.1.3.16, 4.1.3.42), encoded by tbe:Trebr_1086 or bprs:CK3_25060.
- Glycolate + NAD <=> NADH + Glyoxalate + H+ in the cytosol. Glycolate dehydrogenase (NAD) (EC 1.1.1.26, 1.1.1.29, 1.1.99.14), encoded by tsu:Tresu_1368.
- 2-Phosphoglycolate + H2O => Phosphate + Glycolate in the cytosol. Phosphoglycolate Phosphatase, Glyoxysomal (EC 3.1.3.18), encoded by cbe:Cbei_2326 or tpi:TREPR_1028 or tpi:TREPR_3652.
- H2O + 10-Formyltetrahydrofolate <=> Formate + H+ + Tetrahydrofolate in the cytosol. Formyltetrahydrofolate Hydrolase (EC 3.5.1.10), encoded by tbe:Trebr_0708.